One subsystem of AGORA2 Megamonas rupellensis DSM 19944, a genome-scale metabolic model of Megamonas rupellensis DSM 19944, version 2.01: 264 reactions (part 2 of 2).
Reactions are grouped by the subsystem they have in other AGORA2 strains.

132. Glycyl-L-methionine diffusion extracellular to periplasm
   Glycyl-L-methionine [extracellular] <-> Glycyl-L-methionine [periplasm]

133. Glycyl-L-methionine transport via ABC system, periplasmatic
   ATP [cytoplasm] + Glycyl-L-methionine [periplasm] + Water [cytoplasm] -> ADP [cytoplasm] + Glycyl-L-methionine [cytoplasm] + proton [cytoplasm] + hydrogenphosphate [cytoplasm]

134. Glycylphenylalanine diffusion extracellular to periplasm
   Glycylphenylalanine [extracellular] <-> Glycylphenylalanine [periplasm]

135. Glycyl-L-phenylalanine transport via ABC system, periplasmatic
   ATP [cytoplasm] + Glycylphenylalanine [periplasm] + Water [cytoplasm] -> ADP [cytoplasm] + Glycylphenylalanine [cytoplasm] + proton [cytoplasm] + hydrogenphosphate [cytoplasm]

136. Glycylproline diffusion extracellular to periplasm
   Glycylproline [extracellular] <-> Glycylproline [periplasm]

137. Glycyl-L-proline transport via ABC system, periplasmatic
   ATP [cytoplasm] + Glycylproline [periplasm] + Water [cytoplasm] -> ADP [cytoplasm] + Glycylproline [cytoplasm] + proton [cytoplasm] + hydrogenphosphate [cytoplasm]

138. Glycyl-L-tyrosine diffusion extracellular to periplasm
   Glycyl-L-tyrosine [extracellular] <-> Glycyl-L-tyrosine [periplasm]

139. Glycyl-L-tyrosine transport via ABC system, periplasmatic
   ATP [cytoplasm] + Glycyl-L-tyrosine [periplasm] + Water [cytoplasm] -> ADP [cytoplasm] + Glycyl-L-tyrosine [cytoplasm] + proton [cytoplasm] + hydrogenphosphate [cytoplasm]

140. Water diffusion extracellular to periplasm
   Water [extracellular] <-> Water [periplasm]

141. H2O Transport via Diffusion, periplasmatic
   Water [periplasm] <-> Water [cytoplasm]

142. Mercury (Hg+2) ABC transporter, periplasmatic
   ATP [cytoplasm] + Water [cytoplasm] + Hg2+ [cytoplasm] -> ADP [cytoplasm] + proton [cytoplasm] + Hg2+ [periplasm] + hydrogenphosphate [cytoplasm]

143. Hg2+ diffusion extracellular to periplasm
   Hg2+ [extracellular] <-> Hg2+ [periplasm]

144. Hypoxanthine diffusion extracellular to periplasm
   Hypoxanthine [extracellular] <-> Hypoxanthine [periplasm]

145. Hypoxanthine Transport, periplasmatic
   Hypoxanthine [periplasm] <-> Hypoxanthine [cytoplasm]

146. proton diffusion extracellular to periplasm
   proton [extracellular] <-> proton [periplasm]

147. L-isoleucine diffusion extracellular to periplasm
   L-isoleucine [extracellular] <-> L-isoleucine [periplasm]

148. L-isoleucine transport via ABC system, periplasmatic
   ATP [cytoplasm] + Water [cytoplasm] + L-isoleucine [periplasm] -> ADP [cytoplasm] + proton [cytoplasm] + L-isoleucine [cytoplasm] + hydrogenphosphate [cytoplasm]

149. L-isoleucine reversible transport via proton symport, periplasmatic
   proton [periplasm] + L-isoleucine [periplasm] <-> proton [cytoplasm] + L-isoleucine [cytoplasm]

150. myo-inositol diffusion extracellular to periplasm
   myo-inositol [extracellular] <-> myo-inositol [periplasm]

151. Transport of Inositol via Proton Symport, periplasmatic
   proton [periplasm] + myo-inositol [periplasm] <-> proton [cytoplasm] + myo-inositol [cytoplasm]

152. Lactulose diffusion extracellular to periplasm
   Lactulose [extracellular] <-> Lactulose [periplasm]

153. Lactulose transport via proton symport, periplasmatic
   proton [periplasm] + Lactulose [periplasm] <-> proton [cytoplasm] + Lactulose [cytoplasm]

154. Lactose diffusion extracellular to periplasm
   Lactose [extracellular] <-> Lactose [periplasm]

155. lactose transport via ABC system (import), periplasmatic
   ATP [cytoplasm] + Water [cytoplasm] + Lactose [periplasm] -> ADP [cytoplasm] + proton [cytoplasm] + Lactose [cytoplasm] + hydrogenphosphate [cytoplasm]

156. Lactose transport via proton symport, periplasmatic
   proton [periplasm] + Lactose [periplasm] <-> proton [cytoplasm] + Lactose [cytoplasm]

157. L-leucine diffusion extracellular to periplasm
   L-leucine [extracellular] <-> L-leucine [periplasm]

158. L-leucine transport via ABC system, periplasmatic
   ATP [cytoplasm] + Water [cytoplasm] + L-leucine [periplasm] -> ADP [cytoplasm] + proton [cytoplasm] + L-leucine [cytoplasm] + hydrogenphosphate [cytoplasm]

159. L-leucine reversible transport via proton symport, periplasmatic
   proton [periplasm] + L-leucine [periplasm] <-> proton [cytoplasm] + L-leucine [cytoplasm]

160. Maltose diffusion extracellular to periplasm
   Maltose [extracellular] <-> Maltose [periplasm]

161. maltose transport via ABC system, periplasmatic, EC 3.6.3.19
   ATP [cytoplasm] + Water [cytoplasm] + Maltose [periplasm] -> ADP [cytoplasm] + proton [cytoplasm] + Maltose [cytoplasm] + hydrogenphosphate [cytoplasm]

162. maltose transport via PEP:Pyr PTS, periplasmatic
   Maltose [periplasm] + Phosphoenolpyruvate [cytoplasm] -> Maltose 6-phosphate [cytoplasm] + Pyruvate [cytoplasm]

163. (S)-malate(2-) diffusion extracellular to periplasm
   L-malate [extracellular] <-> L-malate [periplasm]

164. L-malate reversible transport via proton symport, periplasmatic
   proton [periplasm] + L-malate [periplasm] <-> proton [cytoplasm] + L-malate [cytoplasm]

165. mannotriose (beta-1,4) diffusion extracellular to periplasm
   mannotriose (beta-1,4) [extracellular] <-> mannotriose (beta-1,4) [periplasm]

166. mannotriose transport via ABC transporter, periplasmatic
   ATP [cytoplasm] + Water [cytoplasm] + mannotriose (beta-1,4) [periplasm] -> ADP [cytoplasm] + proton [cytoplasm] + mannotriose (beta-1,4) [cytoplasm] + hydrogenphosphate [cytoplasm]

167. D-Mannose diffusion extracellular to periplasm
   D-Mannose [extracellular] <-> D-Mannose [periplasm]

168. mannose transport via ABC transporter, periplasmatic
   ATP [cytoplasm] + Water [cytoplasm] + D-Mannose [periplasm] -> ADP [cytoplasm] + proton [cytoplasm] + D-Mannose [cytoplasm] + hydrogenphosphate [cytoplasm]

169. D-mannose transport via PEP:Pyr PTS, periplasmatic
   D-Mannose [periplasm] + Phosphoenolpyruvate [cytoplasm] -> D-Mannose 6-phosphate [cytoplasm] + Pyruvate [cytoplasm]

170. Melibiose diffusion extracellular to periplasm
   Melibiose [extracellular] <-> Melibiose [periplasm]

171. Melibiose transport in via symport, reversible, periplasmatic
   proton [periplasm] + Melibiose [periplasm] <-> proton [cytoplasm] + Melibiose [cytoplasm]

172. L-methionyl-L-alanine diffusion extracellular to periplasm
   L-methionyl-L-alanine [extracellular] <-> L-methionyl-L-alanine [periplasm]

173. L-methionyl-L-alanine transport via ABC system, periplasmatic
   ATP [cytoplasm] + Water [cytoplasm] + L-methionyl-L-alanine [periplasm] -> ADP [cytoplasm] + proton [cytoplasm] + L-methionyl-L-alanine [cytoplasm] + hydrogenphosphate [cytoplasm]

174. L-methionine-R-sulfoxide diffusion extracellular to periplasm
   L-methionine-R-sulfoxide [extracellular] <-> L-methionine-R-sulfoxide [periplasm]

175. L-methionine R-oxide transport via ABC system, periplasmatic
   ATP [cytoplasm] + Water [cytoplasm] + L-methionine-R-sulfoxide [periplasm] -> ADP [cytoplasm] + proton [cytoplasm] + L-methionine-R-sulfoxide [cytoplasm] + hydrogenphosphate [cytoplasm]

176. L-Methionine Sulfoxide diffusion extracellular to periplasm
   L-Methionine Sulfoxide [extracellular] <-> L-Methionine Sulfoxide [periplasm]

177. L-methionine S-oxide transport via ABC system, periplasmatic
   ATP [cytoplasm] + Water [cytoplasm] + L-Methionine Sulfoxide [periplasm] -> ADP [cytoplasm] + proton [cytoplasm] + L-Methionine Sulfoxide [cytoplasm] + hydrogenphosphate [cytoplasm]

178. D-Methionine diffusion extracellular to periplasm
   D-Methionine [extracellular] <-> D-Methionine [periplasm]

179. D-methionine transport via ABC system, periplasmatic
   ATP [cytoplasm] + Water [cytoplasm] + D-Methionine [periplasm] -> ADP [cytoplasm] + proton [cytoplasm] + D-Methionine [cytoplasm] + hydrogenphosphate [cytoplasm]

180. L-methionine diffusion extracellular to periplasm
   L-methionine [extracellular] <-> L-methionine [periplasm]

181. L-methionine transport via ABC system, periplasmatic
   ATP [cytoplasm] + Water [cytoplasm] + L-methionine [periplasm] -> ADP [cytoplasm] + proton [cytoplasm] + L-methionine [cytoplasm] + hydrogenphosphate [cytoplasm]

182. magnesium diffusion extracellular to periplasm
   magnesium [extracellular] <-> magnesium [periplasm]

183. magnesium transport via ABC system, periplasmatic
   ATP [cytoplasm] + Water [cytoplasm] + magnesium [periplasm] -> ADP [cytoplasm] + proton [cytoplasm] + magnesium [cytoplasm] + hydrogenphosphate [cytoplasm]

184. magnesium transport in/out via permease (no H+), periplasmatic
   magnesium [cytoplasm] <-> magnesium [periplasm]

185. Mn2+ diffusion extracellular to periplasm
   Mn2+ [extracellular] <-> Mn2+ [periplasm]

186. manganese transport in via proton symport, periplasmatic
   proton [periplasm] + Mn2+ [periplasm] -> proton [cytoplasm] + Mn2+ [cytoplasm]

187. D-Mannitol diffusion extracellular to periplasm
   D-Mannitol [extracellular] <-> D-Mannitol [periplasm]

188. mannitol transport via PEP:Pyr PTS, periplasmatic
   D-Mannitol [periplasm] + Phosphoenolpyruvate [cytoplasm] -> D-Mannitol 1-phosphate [cytoplasm] + Pyruvate [cytoplasm]

189. Menaquinone 7 diffusion extracellular to periplasm
   Menaquinone 7 [extracellular] <-> Menaquinone 7 [periplasm]

190. Menaquinone secretion (menaquinone 7), periplasmatic
   Menaquinone 7 [periplasm] -> Menaquinone 7 [cytoplasm]

191. Sodium diffusion extracellular to periplasm
   Sodium [extracellular] <-> Sodium [periplasm]

192. Sodium Proton Antiporter (H:Na Is 1:1), periplasmatic
   proton [periplasm] + Sodium [cytoplasm] <-> proton [cytoplasm] + Sodium [periplasm]

193. Transport of Ammonium ion, periplasmatic
   Ammonium [periplasm] <-> Ammonium [cytoplasm]

194. Ammonium diffusion extracellular to periplasm
   Ammonium [extracellular] <-> Ammonium [periplasm]

195. Nitrite diffusion extracellular to periplasm
   Nitrite [extracellular] <-> Nitrite [periplasm]

196. nitrite transport in via proton symport, reversible, periplasmatic
   proton [periplasm] + Nitrite [periplasm] <-> proton [cytoplasm] + Nitrite [cytoplasm]

197. Nitrate diffusion extracellular to periplasm
   Nitrate [extracellular] <-> Nitrate [periplasm]

198. nitrate transport in via proton symport, periplasmatic
   proton [periplasm] + Nitrate [periplasm] -> proton [cytoplasm] + Nitrate [cytoplasm]

199. O2 transport in via diffusion, periplasmatic
   O2 [periplasm] -> O2 [cytoplasm]

200. O2 diffusion extracellular to periplasm
   O2 [extracellular] <-> O2 [periplasm]

201. Lead diffusion extracellular to periplasm
   Lead [extracellular] <-> Lead [periplasm]

202. Lead (Pb+2) ABC transporter, periplasmatic
   ATP [cytoplasm] + Water [cytoplasm] + Lead [cytoplasm] -> ADP [cytoplasm] + proton [cytoplasm] + Lead [periplasm] + hydrogenphosphate [cytoplasm]

203. Protoheme diffusion extracellular to periplasm
   Protoheme [extracellular] <-> Protoheme [periplasm]

204. Heme transport via ABC system, periplasmatic
   ATP [cytoplasm] + Water [cytoplasm] + Protoheme [periplasm] -> ADP [cytoplasm] + proton [cytoplasm] + Protoheme [cytoplasm] + hydrogenphosphate [cytoplasm]

205. L-phenylalanine diffusion extracellular to periplasm
   L-phenylalanine [extracellular] <-> L-phenylalanine [periplasm]

206. L-phenylalanine reversible transport via proton symport, periplasmatic
   proton [periplasm] + L-phenylalanine [periplasm] <-> proton [cytoplasm] + L-phenylalanine [cytoplasm]

207. phosphate transport via ABC system, periplasmatic
   ATP [cytoplasm] + Water [cytoplasm] + hydrogenphosphate [periplasm] -> ADP [cytoplasm] + proton [cytoplasm] + 2 hydrogenphosphate [cytoplasm]

208. PIt6b irreversible, periplasmatic
   proton [periplasm] + hydrogenphosphate [periplasm] -> proton [cytoplasm] + hydrogenphosphate [cytoplasm]

209. PIt7ir, periplasmatic
   3 Sodium [periplasm] + hydrogenphosphate [periplasm] -> 3 Sodium [cytoplasm] + hydrogenphosphate [cytoplasm]

210. hydrogenphosphate diffusion extracellular to periplasm
   hydrogenphosphate [extracellular] <-> hydrogenphosphate [periplasm]

211. (R)-Pantothenate diffusion extracellular to periplasm
   (R)-Pantothenate [extracellular] <-> (R)-Pantothenate [periplasm]

212. Pantothenate sodium symporter, periplasmatic
   Sodium [periplasm] + (R)-Pantothenate [periplasm] -> Sodium [cytoplasm] + (R)-Pantothenate [cytoplasm]

213. Propionate transport via proton symport reversible, periplasmatic
   proton [cytoplasm] + Propionate [cytoplasm] <-> proton [periplasm] + Propionate [periplasm]

214. propionate diffusion extracellular to periplasm
   Propionate [extracellular] <-> Propionate [periplasm]

215. Diphosphate export via proton symport, periplasmatic
   proton [cytoplasm] + Diphosphate [cytoplasm] -> proton [periplasm] + Diphosphate [periplasm]

216. Diphosphate diffusion extracellular to periplasm
   Diphosphate [extracellular] <-> Diphosphate [periplasm]

217. L-proline diffusion extracellular to periplasm
   L-proline [extracellular] <-> L-proline [periplasm]

218. proline transporter, periplasmatic
   Sodium [periplasm] + L-proline [periplasm] <-> Sodium [cytoplasm] + L-proline [cytoplasm]

219. Raffinose diffusion extracellular to periplasm
   Raffinose [extracellular] <-> Raffinose [periplasm]

220. raffinose transport via ABC system (import), periplasmatic
   ATP [cytoplasm] + Water [cytoplasm] + Raffinose [periplasm] -> ADP [cytoplasm] + proton [cytoplasm] + hydrogenphosphate [cytoplasm] + Raffinose [cytoplasm]

221. Riboflavin diffusion extracellular to periplasm
   Riboflavin [extracellular] <-> Riboflavin [periplasm]

222. riboflavin transport in via proton symport reversible, periplasmatic
   proton [periplasm] + Riboflavin [periplasm] <-> proton [cytoplasm] + Riboflavin [cytoplasm]

223. D-ribose diffusion extracellular to periplasm
   D-ribose [extracellular] <-> D-ribose [periplasm]

224. D-ribose transport via ABC system, periplasmatic, EC 3.6.3.17
   ATP [cytoplasm] + Water [cytoplasm] + D-ribose [periplasm] -> ADP [cytoplasm] + proton [cytoplasm] + hydrogenphosphate [cytoplasm] + D-ribose [cytoplasm]

225. D-ribose transport out via ABC system, periplasmatic
   ATP [cytoplasm] + Water [cytoplasm] + D-ribose [cytoplasm] -> ADP [cytoplasm] + proton [cytoplasm] + hydrogenphosphate [cytoplasm] + D-ribose [periplasm]

226. Salicin diffusion extracellular to periplasm
   Salicin [extracellular] <-> Salicin [periplasm]

227. salicin transport via PEP:Pyr PTS, periplasmatic
   Phosphoenolpyruvate [cytoplasm] + Salicin [periplasm] -> Pyruvate [cytoplasm] + Salicin 6-phosphate [cytoplasm]

228. D-glucitol diffusion extracellular to periplasm
   D-glucitol [extracellular] <-> D-glucitol [periplasm]

229. D sorbitol transport via PEPPyr PTS, periplasmatic
   Phosphoenolpyruvate [cytoplasm] + D-glucitol [periplasm] -> Pyruvate [cytoplasm] + D-Sorbitol 6-phosphate [cytoplasm]

230. D sorbitol transport in via proton symport, periplasmatic
   proton [periplasm] + D-glucitol [periplasm] <-> proton [cytoplasm] + D-glucitol [cytoplasm]

231. L-serine diffusion extracellular to periplasm
   L-serine [extracellular] <-> L-serine [periplasm]

232. L-serine reversible transport via proton symport, periplasmatic
   proton [periplasm] + L-serine [periplasm] <-> proton [cytoplasm] + L-serine [cytoplasm]

233. Siroheme diffusion extracellular to periplasm
   Siroheme [extracellular] <-> Siroheme [periplasm]

234. Siroheme transport via ABC system, periplasmatic
   ATP [cytoplasm] + Water [cytoplasm] + Siroheme [periplasm] -> ADP [cytoplasm] + proton [cytoplasm] + hydrogenphosphate [cytoplasm] + Siroheme [cytoplasm]

235. sulfate diffusion extracellular to periplasm
   sulfate [extracellular] <-> sulfate [periplasm]

236. sulfate transport in via proton symport, periplasmatic
   proton [periplasm] + sulfate [periplasm] <-> proton [cytoplasm] + sulfate [cytoplasm]

237. Spermidine diffusion extracellular to periplasm
   Spermidine [extracellular] <-> Spermidine [periplasm]

238. spermidine transport via ABC system, periplasmatic, EC 3.6.3.31
   ATP [cytoplasm] + Water [cytoplasm] + Spermidine [periplasm] -> ADP [cytoplasm] + proton [cytoplasm] + hydrogenphosphate [cytoplasm] + Spermidine [cytoplasm]

239. Stachyose diffusion extracellular to periplasm
   Stachyose [extracellular] <-> Stachyose [periplasm]

240. stachyose transport via ABC system (import), periplasmatic
   ATP [cytoplasm] + Water [cytoplasm] + Stachyose [periplasm] -> ADP [cytoplasm] + proton [cytoplasm] + hydrogenphosphate [cytoplasm] + Stachyose [cytoplasm]

241. Succinate diffusion extracellular to periplasm
   Succinate [extracellular] <-> Succinate [periplasm]

242. Succintate transport via proton symport (3 H), periplasmatic
   3 proton [periplasm] + Succinate [periplasm] -> 3 proton [cytoplasm] + Succinate [cytoplasm]

243. succinate transport via proton symport, periplasmatic
   proton [periplasm] + Succinate [periplasm] <-> proton [cytoplasm] + Succinate [cytoplasm]

244. Sucrose diffusion extracellular to periplasm
   Sucrose [extracellular] <-> Sucrose [periplasm]

245. sucrose transport via PEP:Pyr PTS, periplasmatic
   Phosphoenolpyruvate [cytoplasm] + Sucrose [periplasm] -> Pyruvate [cytoplasm] + Sucrose 6-phosphate [cytoplasm]

246. Thiamin diffusion extracellular to periplasm
   Thiamin [extracellular] <-> Thiamin [periplasm]

247. thiamine transport via ABC system, periplasmatic
   ATP [cytoplasm] + Water [cytoplasm] + Thiamin [periplasm] -> ADP [cytoplasm] + proton [cytoplasm] + hydrogenphosphate [cytoplasm] + Thiamin [cytoplasm]

248. Thymidine diffusion extracellular to periplasm
   Thymidine [extracellular] <-> Thymidine [periplasm]

249. Thymidine Transport in via Proton Symport Reversible, periplasmatic
   proton [periplasm] + Thymidine [periplasm] <-> proton [cytoplasm] + Thymidine [cytoplasm]

250. Trehalose diffusion extracellular to periplasm
   Trehalose [extracellular] <-> Trehalose [periplasm]

251. trehalose transport via PEP:Pyr PTS, periplasmatic, EC 2.7.1.69
   Phosphoenolpyruvate [cytoplasm] + Trehalose [periplasm] -> Pyruvate [cytoplasm] + alpha,alpha-Trehalose 6-phosphate [cytoplasm]

252. L-tryptophan diffusion extracellular to periplasm
   L-tryptophan [extracellular] <-> L-tryptophan [periplasm]

253. L-tryptophan reversible transport via proton symport, periplasmatic
   proton [periplasm] + L-tryptophan [periplasm] <-> proton [cytoplasm] + L-tryptophan [cytoplasm]

254. L-tyrosine diffusion extracellular to periplasm
   L-tyrosine [extracellular] <-> L-tyrosine [periplasm]

255. uracil diffusion extracellular to periplasm
   uracil [extracellular] <-> uracil [periplasm]

256. uracil transport in via proton symport, periplasmatic
   proton [periplasm] + uracil [periplasm] -> proton [cytoplasm] + uracil [cytoplasm]

257. L-valine diffusion extracellular to periplasm
   L-valine [extracellular] <-> L-valine [periplasm]

258. L-valine transport via ABC system, periplasmatic
   ATP [cytoplasm] + Water [cytoplasm] + L-valine [periplasm] -> ADP [cytoplasm] + proton [cytoplasm] + hydrogenphosphate [cytoplasm] + L-valine [cytoplasm]

259. L-valine reversible transport via proton symport, periplasmatic
   proton [periplasm] + L-valine [periplasm] <-> proton [cytoplasm] + L-valine [cytoplasm]

260. Xanthine diffusion extracellular to periplasm
   Xanthine [extracellular] <-> Xanthine [periplasm]

261. xanthine transport in via proton symport, periplasmatic
   proton [periplasm] + Xanthine [periplasm] -> proton [cytoplasm] + Xanthine [cytoplasm]

262. aldehydo-D-xylose diffusion extracellular to periplasm
   aldehydo-D-xylose [extracellular] <-> aldehydo-D-xylose [periplasm]

263. D-xylose transport via ABC system, periplasmatic
   ATP [cytoplasm] + Water [cytoplasm] + aldehydo-D-xylose [periplasm] -> ADP [cytoplasm] + proton [cytoplasm] + hydrogenphosphate [cytoplasm] + aldehydo-D-xylose [cytoplasm]

264. D-Xylose Reversible Transport, periplasmatic
   aldehydo-D-xylose [periplasm] <-> aldehydo-D-xylose [cytoplasm]

Subsystem: Transport, periplasmatic